TRNA-queuosine biosynthesis in Rickettsia peacockii str. Rustic

Class: tRNA modification. Proteins placed by automatic annotation (unreviewed entries).

Member: preQ1 synthase (EC 1.7.1.13). Genes: queF (RPR_02605, C4K191)
  7-aminomethyl-7-carbaguanine + 2 NADP(+) = 7-cyano-7-carbaguanine + 2 NADPH + 3 H(+) [RHEA:13409]
Member: epoxyqueuosine reductase (EC 1.17.99.6). Genes: queH (RPR_07460, C4K2V7)
  epoxyqueuosine(34) in tRNA + AH2 = queuosine(34) in tRNA + A + H2O [RHEA:32159]
